One subsystem of EMBL GEMs Rhodoferax fermentans JCM 7819, a genome-scale metabolic model of Rhodoferax fermentans JCM 7819: 19 reactions and 15 genes.
The model file names no subsystems; reactions are grouped by the subsystem or pathway that their identifiers have in BiGG, VMH, KEGG or MetaCyc, so a group may be only a fragment of its pathway.

reaction | equation | compartment | EC | gene rule | PMID
3-hydroxyisobutyryl-CoA hydrolase | H2O + (S)-3-Hydroxyisobutyryl-CoA → CoA + H+ + 3-Hydroxy-2-methylpropanoate | cytosol | 3.1.2.4 | - | -
3-hydroxyisobutyrate dehydrogenase | NAD+ + 3-Hydroxy-2-methylpropanoate → H+ + NADH + (S)-Methylmalonate semialdehyde | cytosol | 1.1.1.35 | - | -
Acyl CoA dehydrogenase  isobutyryl CoA | O2 + 2 Isobutyryl-CoA → 2 H2O + 2 2-Methylprop-2-enoyl-CoA | cytosol | 1.3.99.2 | - | -
Dihydroxy-acid dehydratase (2,3-dihydroxy-3-methylbutanoate) | (R)-2,3-Dihydroxy-3-methylbutanoate → 3-Methyl-2-oxobutanoate + H2O | cytosol | 4.2.1.9 | WP_078364019.1 or WP_078365934.1 | -
2-isopropylmalate synthase | 3-Methyl-2-oxobutanoate + Acetyl-CoA + H2O → 3-Carboxy-3-hydroxy-4-methylpentanoate + CoA + H+ | cytosol | 2.3.3.13 | WP_078365353.1 or WP_078365763.1 | -
2-isopropylmalate hydratase | 2-Isopropylmaleate + H2O ⇌ 3-Carboxy-3-hydroxy-4-methylpentanoate | cytosol | 4.2.1.33 | WP_078364040.1 or (WP_078364040.1 and WP_078364042.1) | -
Valine transaminase | 2-Oxoglutarate + L-Valine ⇌ 3-Methyl-2-oxobutanoate + L-Glutamate | cytosol | 2.6.1.6 | WP_078366938.1 | -
Valine-pyruvate aminotransferase | 3-Methyl-2-oxobutanoate + L-Alanine → Pyruvate + L-Valine | cytosol | 2.6.1.66 | WP_078364350.1 | -
2-aceto-2-hydroxybutanoate synthase | 2-Oxobutanoate + H+ + Pyruvate → (S)-2-Aceto-2-hydroxybutanoate + CO2 | cytosol | 2.2.1.6 | WP_078365766.1 and WP_078365767.1 | -
Ketol-acid reductoisomerase (2-Acetolactate) | (S)-2-Aceto-2-hydroxybutanoate + H+ + NADPH ⇌ (R)-2,3-Dihydroxy-3-methylpentanoate + NADP+ | cytosol | 1.1.1.86 | WP_078365765.1 | -
Dihydroxy-acid dehydratase (2,3-dihydroxy-3-methylpentanoate) | (R)-2,3-Dihydroxy-3-methylpentanoate → (S)-3-Methyl-2-oxopentanoate + H2O | cytosol | 4.2.1.9 | WP_078364019.1 or WP_078365934.1 | -
Isoleucine transaminase | 2-Oxoglutarate + L-Isoleucine ⇌ (S)-3-Methyl-2-oxopentanoate + L-Glutamate | cytosol | 2.6.1.42 | WP_078366938.1 | -
Leucine transaminase (irreversible) | 4-Methyl-2-oxopentanoate + L-Glutamate → 2-Oxoglutarate + L-Leucine | cytosol | 2.6.1.67 | WP_078366938.1 | -
Acetolactate synthase | H+ + 2 Pyruvate → (S)-2-Acetolactate + CO2 | cytosol | 2.2.1.6 | WP_078366073.1 or (WP_078365766.1 and WP_078365767.1) | -
Ketol-acid reductoisomerase (2,3-dihydroxy-3-methylbutanoate) | (R)-2,3-Dihydroxy-3-methylbutanoate + NADP+ ⇌ (S)-2-Acetolactate + H+ + NADPH | cytosol | 1.1.1.86 | WP_078365765.1 | -
3-isopropylmalate dehydrogenase | 3-Carboxy-2-hydroxy-4-methylpentanoate + NAD+ → 3-Carboxy-4-methyl-2-oxopentanoate + H+ + NADH | cytosol | 1.1.1.85 | WP_078364043.1 | -
2-Oxo-4-methyl-3-carboxypentanoate decarboxylation | 3-Carboxy-4-methyl-2-oxopentanoate + H+ → 4-Methyl-2-oxopentanoate + CO2 | cytosol | 1.1.1.85 | none (spontaneous) | -
3-isopropylmalate dehydratase | 3-Carboxy-2-hydroxy-4-methylpentanoate ⇌ 2-Isopropylmaleate + H2O | cytosol | 4.2.1.33 | WP_078364040.1 or (WP_078364040.1 and WP_078364042.1) | -
L-threonine deaminase | L-Threonine → 2-Oxobutanoate + Ammonium | cytosol | 4.3.1.19 | WP_078365310.1 or WP_078365386.1 | -

Genes: WP_078365766.1, WP_078365767.1, WP_078366073.1, WP_078364019.1, WP_078365934.1, WP_078366938.1, WP_078364043.1, WP_078364040.1, WP_078364042.1, WP_078365353.1, WP_078365763.1, WP_078365765.1, WP_078365310.1, WP_078365386.1, WP_078364350.1

Subsystem: Valine, leucine, and isoleucine metabolism